Lipoprotein biosynthesis (diacylglyceryl transfer) in Gryllotalpicola protaetiae

Class: Protein modification. Proteins placed by automatic annotation (unreviewed entries).

Member: phosphatidylglycerol--prolipoprotein diacylglyceryl transferase (EC 2.5.1.145). Genes: lgt (D7I44_16190, A0A387BUX7)
  L-cysteinyl-[prolipoprotein] + a 1,2-diacyl-sn-glycero-3-phospho-(1'-sn-glycerol) = an S-1,2-diacyl-sn-glyceryl-L-cysteinyl-[prolipoprotein] + sn-glycerol 1-phosphate + H(+) [RHEA:56712]
